AGORA2 Clostridium papyrosolvens DSM 2782: Drug metabolism
Organism: Clostridium papyrosolvens DSM 2782
10 reactions and 4 genes.

- O2 [extracellular space] + R788 (Fostamatinib) [extracellular space] => CO2 [extracellular space] + H+ [cytosol] + phosphate [cytosol] + R406 [extracellular space]. Glycerone Phosphate Phosphohydrolase (Fostamatinib), encoded by 588581.3.3644.peg.
- Balsalazide + 2 H+ + 2 NADH <=> 5-Aminosalicylic Acid (Mesalamine) + 4-Aminobenzoyl-Beta-Alanine + 2 NAD+ in the cytosol. Balsalazide Microbiota azo-reduction (NAD), encoded by 588581.3.4337_3.peg.
- 2 H+ + 2 NADH + Olsalazine <=> 2 5-Aminosalicylic Acid (Mesalamine) + 2 NAD+ in the cytosol. Olsalazine Microbiota azo-reduction (NAD), encoded by 588581.3.4337_3.peg.
- 3 H+ + 2 NADH + Sulfasalazine <=> 5-Aminosalicylic Acid (Mesalamine) + 2 NAD+ + Sulfapyridine in the cytosol. Sulfasalazine Microbiota azo-reduction (NAD), encoded by 588581.3.4337_3.peg.
- Chloramphenicol + H+ + NADPH <=> H2O + NADP+ + Nitrosochloramphenicol in the cytosol. Chloramphenicol Microbiota nitroreduction, encoded by 588581.3.142.peg.
- Clonazepam + 3 H+ + 3 NADPH <=> 7-Aminoclonazepam + 2 H2O + 3 NADP+ in the cytosol. Clonazepam Microbiota nitroreduction, encoded by 588581.3.142.peg.
- Gemcitabine + H2O + H+ => 2,2-Difluorodeoxyuridine + Ammonium in the cytosol. Cytidine Deaminase (Gemcitabine), encoded by 588581.3.835.peg.
- 5 H+ + 5 NADH + Neoprontosil + 2 Ammonium <=> 4 H2O + 5 NAD+ + 3 Sulfanilamide in the cytosol. Neoprontosil Microbiota azo-reduction (NAD), encoded by 588581.3.4337_3.peg.
- 2 H+ + 2 NADH + Prontosil <=> 2 NAD+ + Sulfanilamide + 1,2,4-Triaminobenzene in the cytosol. Prontosil Microbiota azo-reduction (NAD), encoded by 588581.3.4337_3.peg.
- 3 H+ + 3 NADPH + Nitrazepam, Benzalin, Neozepam <=> 7-Amino Nitrozepam + 2 H2O + 3 NADP+ in the cytosol. Nitrazepam Microbiota nitroreduction, encoded by 588581.3.142.peg.

Genes: 588581.3.3644.peg, 588581.3.4337_3.peg, 588581.3.142.peg, 588581.3.835.peg